L-methionine biosynthesis via salvage pathway in Panacagrimonas perspica

Class: Amino-acid biosynthesis. Proteins placed by automatic annotation (unreviewed entries).

Sub-pathway: L-methionine from S-methyl-5-thio-alpha-D-ribose 1-phosphate
Step 1 of 6: S-methyl-5-thioribose-1-phosphate isomerase (EC 5.3.1.23). Genes: mtnA (DFR24_0135, A0A4R7PBE4)
  5-(methylsulfanyl)-alpha-D-ribose 1-phosphate = 5-(methylsulfanyl)-D-ribulose 1-phosphate [RHEA:19989]
  5-deoxy-alpha-D-ribose 1-phosphate = 5-deoxy-D-ribulose 1-phosphate [RHEA:61296]
Step 2 of 6: methylthioribulose 1-phosphate dehydratase (EC 4.2.1.109). Genes: mtnB (DFR24_2962, A0A4S3K9E5)
  5-(methylsulfanyl)-D-ribulose 1-phosphate = 5-methylsulfanyl-2,3-dioxopentyl phosphate + H2O [RHEA:15549]
Step 3 of 6: acireductone synthase (EC 3.1.3.77). Genes: mtnC (DFR24_2960, A0A4R7P496)
  5-methylsulfanyl-2,3-dioxopentyl phosphate + H2O = 1,2-dihydroxy-5-(methylsulfanyl)pent-1-en-3-one + phosphate [RHEA:21700]
Step 5 of 6: acireductone dioxygenase (Fe(2+)-requiring) (EC 1.13.11.54); acireductone dioxygenase (Ni(2+)-requiring) (EC 1.13.11.53). Genes: mtnD (DFR24_2961, A0A4V3F6E7)
  1,2-dihydroxy-5-(methylsulfanyl)pent-1-en-3-one + O2 = 4-methylsulfanyl-2-oxobutanoate + formate + 2 H(+) [RHEA:24504]
  1,2-dihydroxy-5-(methylsulfanyl)pent-1-en-3-one + O2 = 3-(methylsulfanyl)propanoate + CO + formate + 2 H(+) [RHEA:14161]
